Organism: Moraxella porci DSM 25326. Proteins placed by automatic annotation (unreviewed entries).

Sub-pathway: IMP from 5-formamido-1-(5-phospho-D-ribosyl)imidazole-4-carboxamide
Step 1 of 1: IMP cyclohydrolase (EC 3.5.4.10); phosphoribosylaminoimidazolecarboxamide formyltransferase (EC 2.1.2.3). Genes: purH (B0681_00575, A0A1T0CVT0)
  IMP + H2O = 5-formamido-1-(5-phospho-D-ribosyl)imidazole-4-carboxamide [RHEA:18445]
  (6R)-10-formyltetrahydrofolate + 5-amino-1-(5-phospho-beta-D-ribosyl)imidazole-4-carboxamide = 5-formamido-1-(5-phospho-D-ribosyl)imidazole-4-carboxamide + (6S)-5,6,7,8-tetrahydrofolate [RHEA:22192]

Sub-pathway: N(1)-(5-phospho-D-ribosyl)glycinamide from 5-phospho-alpha-D-ribose 1-diphosphate
Step 1 of 2: amidophosphoribosyltransferase (EC 2.4.2.14). Genes: purF (B0681_02515, A0A1T0CWL8)
  5-phospho-beta-D-ribosylamine + L-glutamate + diphosphate = 5-phospho-alpha-D-ribose 1-diphosphate + L-glutamine + H2O [RHEA:14905]
Step 2 of 2: phosphoribosylamine--glycine ligase (EC 6.3.4.13). Genes: purD (B0681_01290, A0A1T0CW11)
  5-phospho-beta-D-ribosylamine + glycine + ATP = N(1)-(5-phospho-beta-D-ribosyl)glycinamide + ADP + phosphate + H(+) [RHEA:17453]

Sub-pathway: N(2)-formyl-N(1)-(5-phospho-D-ribosyl)glycinamide from N(1)-(5-phospho-D-ribosyl)glycinamide (10-formyl THF route)
Step 1 of 1: phosphoribosylglycinamide formyltransferase 1 (EC 2.1.2.2). Genes: purN (B0681_09695, A0A1T0CLR9)
  N(1)-(5-phospho-beta-D-ribosyl)glycinamide + (6R)-10-formyltetrahydrofolate = N(2)-formyl-N(1)-(5-phospho-beta-D-ribosyl)glycinamide + (6S)-5,6,7,8-tetrahydrofolate + H(+) [RHEA:15053]

Sub-pathway: 5-amino-1-(5-phospho-D-ribosyl)imidazole from N(2)-formyl-N(1)-(5-phospho-D-ribosyl)glycinamide
Step 1 of 2: phosphoribosylformylglycinamidine synthase (EC 6.3.5.3). Genes: purL (B0681_08010, A0A1T0CNY9)
  N(2)-formyl-N(1)-(5-phospho-beta-D-ribosyl)glycinamide + L-glutamine + ATP + H2O = 2-formamido-N(1)-(5-O-phospho-beta-D-ribosyl)acetamidine + L-glutamate + ADP + phosphate + H(+) [RHEA:17129]
Step 2 of 2: phosphoribosylformylglycinamidine cyclo-ligase (EC 6.3.3.1). Genes: purM (B0681_09700, A0A1T0CLR2)
  2-formamido-N(1)-(5-O-phospho-beta-D-ribosyl)acetamidine + ATP = 5-amino-1-(5-phospho-beta-D-ribosyl)imidazole + ADP + phosphate + H(+) [RHEA:23032]

Sub-pathway: 5-amino-1-(5-phospho-D-ribosyl)imidazole-4-carboxylate from 5-amino-1-(5-phospho-D-ribosyl)imidazole (N5-CAIR route)
Step 1 of 2: 5-(carboxyamino)imidazole ribonucleotide synthase (EC 6.3.4.18). Genes: purK (B0681_06120, A0A1T0CRT3)
  5-amino-1-(5-phospho-beta-D-ribosyl)imidazole + hydrogencarbonate + ATP = 5-carboxyamino-1-(5-phospho-D-ribosyl)imidazole + ADP + phosphate + 2 H(+) [RHEA:19317]
Step 2 of 2: 5-(carboxyamino)imidazole ribonucleotide mutase (EC 5.4.99.18). Genes: purE (B0681_06125, A0A1T0CRQ1)
  5-carboxyamino-1-(5-phospho-D-ribosyl)imidazole + H(+) = 5-amino-1-(5-phospho-D-ribosyl)imidazole-4-carboxylate [RHEA:13193]

Sub-pathway: 5-amino-1-(5-phospho-D-ribosyl)imidazole-4-carboxamide from 5-amino-1-(5-phospho-D-ribosyl)imidazole-4-carboxylate
Step 1 of 2: phosphoribosylaminoimidazolesuccinocarboxamide synthase (EC 6.3.2.6). Genes: purC (B0681_06955, A0A1T0CQB7)
  5-amino-1-(5-phospho-D-ribosyl)imidazole-4-carboxylate + L-aspartate + ATP = (2S)-2-[5-amino-1-(5-phospho-beta-D-ribosyl)imidazole-4-carboxamido]succinate + ADP + phosphate + 2 H(+) [RHEA:22628]
Step 2 of 2: adenylosuccinate lyase (EC 4.3.2.2). Genes: B0681_00455 (A0A1T0CVZ1)
  (2S)-2-[5-amino-1-(5-phospho-beta-D-ribosyl)imidazole-4-carboxamido]succinate = 5-amino-1-(5-phospho-beta-D-ribosyl)imidazole-4-carboxamide + fumarate [RHEA:23920]
  N(6)-(1,2-dicarboxyethyl)-AMP = fumarate + AMP [RHEA:16853]

Sub-pathway: formate from 10-formyl-5,6,7,8-tetrahydrofolate
Step 1 of 1: formyltetrahydrofolate deformylase (EC 3.5.1.10). Genes: purU (B0681_00135, A0A1T0CVI8)
  (6R)-10-formyltetrahydrofolate + H2O = (6S)-5,6,7,8-tetrahydrofolate + formate + H(+) [RHEA:19833]

Pathway: IMP biosynthesis via de novo pathway (purine metabolism) in Moraxella porci DSM 25326.
